Folate biosynthesis in Halomonas anticariensis FP35 DSM 16096
Subsystem of EMBL GEMs Halomonas anticariensis FP35 DSM 16096, a genome-scale metabolic model of Halomonas anticariensis FP35 DSM 16096. It holds 3 reactions and 2 genes.
The model file names no subsystems; reactions are grouped by the subsystem or pathway that their identifiers have in BiGG, VMH, KEGG or MetaCyc, so a group may be only a fragment of its pathway.

1. Dihydroneopterin aldolase (DHNPA_1)
   Dihydroneopterin -> Glycolaldehyde + 2 Amino 4 hydroxy 6 hydroxymethyl 7 8 dihydropteridine  (cytosol)

2. Dihydropteroate synthase (DHPS)
   4-Aminobenzoate + 2 Amino 4 hydroxy 6 hydroxymethyl 7 8 dihydropteridine -> Dihydropteroate + H2O  (cytosol)
   Genes: WP_016419031.1

3. PABB, EC 2.6.1.85
   Chorismate + Ammonium -> 4-amino-4-deoxychorismate + H2O  (cytosol)
   Genes: WP_027947928.1